Organism: Sorghum bicolor
Source: MapMan bin assignment (PLAZA 5.0)

Scaffold component (1):
- LOC8058013 (uncharacterized protein ycf39)

Component OHP1 (1):
- LOC8086408 (light-harvesting complex-like protein OHP1, chloroplastic)

Component OHP2 (1):
- LOC8082168 (light-harvesting complex-like protein OHP2, chloroplastic)

MapMan bin: Photosynthesis > photophosphorylation > photosystem II > assembly > HCF244-OHP assembly factor complex
Identifier: 1.1.1.3.7
Parent bin: Photosynthesis > photophosphorylation > photosystem II > assembly
Child terms with annotated genes: Photosynthesis > photophosphorylation > photosystem II > assembly > HCF244-OHP assembly factor complex > scaffold component HCF244 (1); Photosynthesis > photophosphorylation > photosystem II > assembly > HCF244-OHP assembly factor complex > component OHP1 (1); Photosynthesis > photophosphorylation > photosystem II > assembly > HCF244-OHP assembly factor complex > component OHP2 (1)
